Tetrahydrofolate interconversion in Theobroma umbraticum

Class: One-carbon metabolism. Proteins placed by automatic annotation (unreviewed entries).

Member: glycine hydroxymethyltransferase (EC 2.1.2.1). Genes: LOC110411727 (A0A6J0ZSD6), LOC110416269 (A0A6J1AAA5), LOC110416324 (A0A6J1AAY9), LOC110417613 (A0A6J1AFL9), LOC110422135 (A0A6J1AX55), LOC110429428 (A0A6J1BNT6)
  (6R)-5,10-methylene-5,6,7,8-tetrahydrofolate + glycine + H2O = (6S)-5,6,7,8-tetrahydrofolate + L-serine [RHEA:15481]
Member: methylenetetrahydrofolate reductase (NADH) (EC 1.5.1.54); methylenetetrahydrofolate reductase [NAD(P)H] (EC 1.5.1.20). Genes: LOC110421780 (A0A6J1AXI9)
  (6S)-5-methyl-5,6,7,8-tetrahydrofolate + NAD(+) = (6R)-5,10-methylene-5,6,7,8-tetrahydrofolate + NADH + H(+) [RHEA:19821]
Member: formate--tetrahydrofolate ligase (EC 6.3.4.3). Genes: LOC110426455 (A0A6J1BDY6)
  (6S)-5,6,7,8-tetrahydrofolate + formate + ATP = (6R)-10-formyltetrahydrofolate + ADP + phosphate [RHEA:20221]
